# mTOR signaling pathway - Labrus mixtus (cuckoo wrasse)
KEGG pathway lmix04150
Organism: Labrus mixtus (cuckoo wrasse) (Eukaryotes > Animals > Fishes > other Teleostei)
The steps and any description are KEGG's general ones. This genome's genes are matched to them by orthology.
Class: Environmental Information Processing > Signal transduction

The mammalian (mechanistic) target of rapamycin (mTOR) is a highly conserved serine/threonine protein kinase, which exists in two complexes termed mTOR complex 1 (mTORC1) and 2 (mTORC2). mTORC1 contains mTOR, Raptor, PRAS40, Deptor, mLST8, Tel2 and Tti1. mTORC1 is activated by the presence of growth factors, amino acids, energy status, stress and oxygen levels to regulate several biological processes, including lipid metabolism, autophagy, protein synthesis and ribosome biogenesis. On the other hand, mTORC2, which consists of mTOR, mSin1, Rictor, Protor, Deptor, mLST8, Tel2 and Tti1, responds to growth factors and controls cytoskeletal organization, metabolism and survival.

[Interactions and regulation (reference wiring, genes placed by orthology)]
- L-Leucine inhibits sesn2.
- sesn2 inhibits mios group (mios, seh1l, wdr24, wdr59, sec13).
- mios group inhibits depdc5/nprl2/nprl3.
- depdc5/nprl2/nprl3 inhibits rraga.
- rraga binds rragca/rragcb/rragd.
- L-Arginine inhibits castor1.
- castor1 inhibits mios group.
- castor1 binds castor2.
- slc7a5/132989650 [SLC7A5] binds slc3a2a/si:dkey-202g17.3/132993314 [SLC3A2].
- AMP activates prkaa2/prkaa1.
- prkaa2/prkaa1 activates the complex of tsc1a/tsc1b/tsc2 + tbc1d7 by phosphorylation.
- prkaa2/prkaa1 inhibits mtor by phosphorylation.
- The complex of tsc1a/tsc1b/tsc2 + tbc1d7 inhibits rhebl1/rheb.
- rhebl1/rheb activates mtor.
- mtor binds mlst8, telo2, rptor and tti1.
- mtor activates clip1a/clip1b, grb10b/132991454 [GRB10], lpin1a group (lpin1a, lpin2, lpin1b, 132977500 [LPIN], 132994348 [LPIN]) and rps6kb1b/rps6kb1a/132982162 [RPS6KB] by phosphorylation.
- mtor inhibits ulk1a/ulk1b/ulk2 and eif4ebp1/132992324 [EIF4EBP1] by phosphorylation.
- telo2 binds tti1.
- eif4ebp1/132992324 [EIF4EBP1] inhibits eif4e1c group (eif4e1c, eif4e2, eif4ea, eif4eb, 132958074 [EIF4E]).
- rps6kb1b/rps6kb1a/132982162 [RPS6KB] activates eif4ba and rps6 by phosphorylation.
- The complex of stk11 + strada/stradb + cab39l/cab39/cab39l1 activates prkaa2/prkaa1 by phosphorylation.
- slc38a9 activates lamtor1 group (lamtor1, lamtor2, lamtor3, lamtor4).
- lamtor1 group activates the complex of rraga + rragca/rragcb/rragd.
- The complex of rraga + rragca/rragcb/rragd activates mtor.
- atp6v1ab group (atp6v1ab, atp6v1b2a, atp6v1b2b, atp6v1c1b, atp6v1c2, atp6v1d, atp6v1e1b, atp6v1e1a, atp6v1f, atp6v1g1, atp6v1h, 132987832 [ATPeV1A]) activates lamtor1 group.
- fnip1 binds flcn.
- The complex of flcn + fnip1 activates the complex of rraga + rragca/rragcb/rragd.
- skp2 inhibits rraga by ubiquitination.
- rnf152 inhibits rraga by ubiquitination.
- wnt1 group (wnt1, wnt4, wnt4b, wnt5b, wnt5a, wnt6b, wnt7ba, wnt7bb, wnt7aa, wnt7ab, wnt9a, wnt9b, wnt10a, wnt10b, wnt11, wnt16, 132978179 [WNT2]) activates the complex of fzd1 group (fzd1, fzd2, fzd3a, fzd4, fzd8a, fzd10, fzd9b, 132959593 [FZD1_7], 132987224 [FZD1_7], 132976380 [FZD3], 132979556 [FZD5_8], 132986642 [FZD5_8], 132984396 [FZD6]) + lrp6/lrp5.
- The complex of fzd1 group + lrp6/lrp5 activates dvl2/132980975 [DVL].
- dvl2/132980975 [DVL] inhibits gsk3ba.
- gsk3ba activates the complex of tsc1a/tsc1b/tsc2 + tbc1d7 by phosphorylation.
- tnfa activates tnfrsf1a/si:ch211-112c15.8.
- tnfrsf1a/si:ch211-112c15.8 activates ikbkb.
- ikbkb inhibits the complex of tsc1a/tsc1b/tsc2 + tbc1d7 by phosphorylation.
- fzd1 group binds lrp6/lrp5.
- ddit4/132976071 [DDIT4] activates the complex of tsc1a/tsc1b/tsc2 + tbc1d7.
- deptor/si:dkeyp-97e7.9 inhibits mtor.
- ptenb/132975395 [PTEN] inhibits Phosphatidylinositol-3,4,5-trisphosphate by phosphorylation.
- Phosphatidylinositol-3,4,5-trisphosphate activates pdpk1b.
- pdpk1b activates akt3a group (akt3a, akt2, akt3b, akt1, 132988595 [AKT]) by phosphorylation.
- akt3a group activates 132955190 [IKBKA]/132975237 [IKBKA].
- akt3a group inhibits akt1s1 and the complex of tsc1a/tsc1b/tsc2 + tbc1d7 by phosphorylation.
- akt1s1 inhibits rptor and mtor.
- 132955190 [IKBKA]/132975237 [IKBKA] activates mtor by phosphorylation.
- mtor activates rhoab group (rhoab, 132977904 [RHOA], 132978232 [RHOA], 132989168 [RHOA], 132989239 [RHOA], 132989240 [RHOA]), prkcaa group (prkcaa, prkcab, prkcg, 132954137 [PRKCB], 132988452 [PRKCB]) and sgk2b/sgk1/si:ch211-195b13.1 by phosphorylation.
- igf1 group (igf1, igf3, insb, 132988361 [INS]) activates igf1ra group (igf1ra, insrb, insra, 132979534 [IGF1R]).
- igf1ra group activates grb2b and si:ch73-335l21.1/si:ch211-284e13.4.
- grb2b activates sos2/132993367 [SOS].
- sos2/132993367 [SOS] activates kras/132973220 [HRAS]/zgc:55558.
- kras/132973220 [HRAS]/zgc:55558 activates braf/raf1a.
- braf/raf1a activates map2k1/map2k2a/map2k2b by phosphorylation.
- map2k1/map2k2a/map2k2b activates mapk1/mapk3 by phosphorylation.
- mapk1/mapk3 activates rps6kal group (rps6kal, rps6ka1, rps6ka3b, 132977439 [RPS6KA]) by phosphorylation.
- mapk1/mapk3 inhibits the complex of tsc1a/tsc1b/tsc2 + tbc1d7 by phosphorylation.
- rps6kal group inhibits the complex of tsc1a/tsc1b/tsc2 + tbc1d7 by phosphorylation.
- si:ch73-335l21.1/si:ch211-284e13.4 activates pik3cb group (pik3cb, pik3cd, pik3r3b, pik3r2, pik3r1, 132958066 [PIK3CA_B_D], 132971128 [PIK3CA_B_D], 132978836 [PIK3CA_B_D], 132967002 [PIK3R1_2_3], 132974836 [PIK3R1_2_3], 132978878 [PIK3R1_2_3]) by phosphorylation.
- pik3cb group activates Phosphatidylinositol-3,4,5-trisphosphate.
- pik3cb group activates mtor by phosphorylation.
- grb10b/132991454 [GRB10] inhibits igf1ra group.
- rps6kb1b/rps6kb1a/132982162 [RPS6KB] inhibits si:ch73-335l21.1/si:ch211-284e13.4 by phosphorylation.

[Genes]
- 132978179: protein Wnt-2b-A-like [K00182]
- wnt4 (132977094): wingless-type MMTV integration site family, member 4 [K00408]
- wnt4b (132983064): wingless-type MMTV integration site family, member 4 [K00408]
- wnt5b (132956263): wingless-type MMTV integration site family, member 5 [K00444]
- wnt5a (132989274): wingless-type MMTV integration site family, member 5 [K00444]
- wnt6b (132987005): wingless-type MMTV integration site family, member 6 [K00445]
- wnt7ba (132956662): wingless-type MMTV integration site family, member 7 [K00572]
- wnt7bb (132972777): wingless-type MMTV integration site family, member 7 [K00572]
- wnt7aa (132977066): wingless-type MMTV integration site family, member 7 [K00572]
- wnt7ab (132989853): wingless-type MMTV integration site family, member 7 [K00572]
- 132958066: phosphatidylinositol 4,5-bisphosphate 3-kinase catalytic subunit alpha isoform-like isoform X1 [K00922; EC 2.7.1.153]
- 132971128: phosphatidylinositol 4,5-bisphosphate 3-kinase catalytic subunit alpha isoform-like [K00922; EC 2.7.1.153]
- 132978836: phosphatidylinositol 4,5-bisphosphate 3-kinase catalytic subunit alpha isoform [K00922; EC 2.7.1.153]
- pik3cb (132979779): (RefSeq) phosphatidylinositol 4,5-bisphosphate 3-kinase catalytic subunit beta isoform isoform X1 [K00922; EC 2.7.1.153]
- pik3cd (132989459): (RefSeq) phosphatidylinositol 4,5-bisphosphate 3-kinase catalytic subunit delta isoform isoform X1 [K00922; EC 2.7.1.153]
- wnt9a (132979257): wingless-type MMTV integration site family, member 9 [K01064]
- wnt9b (132995618): wingless-type MMTV integration site family, member 9 [K01064]
- ptenb (132955978): (RefSeq) phosphatidylinositol 3,4,5-trisphosphate 3-phosphatase and dual-specificity protein phosphatase PTEN isoform X1 [K01110; EC 3.1.3.16, 3.1.3.48, 3.1.3.67]
- 132975395: phosphatidylinositol 3,4,5-trisphosphate 3-phosphatase and dual-specificity protein phosphatase PTEN isoform X1 [K01110; EC 3.1.3.16, 3.1.3.48, 3.1.3.67]
- wnt10a (132987011): wingless-type MMTV integration site family, member 10 [K01357]
- wnt10b (132989253): wingless-type MMTV integration site family, member 10 [K01357]
- wnt11 (132988502): wingless-type MMTV integration site family, member 11 [K01384]
- wnt16 (132956202): wingless-type MMTV integration site family, member 16 [K01558]
- atp6v1h (132979314): V-type H+-transporting ATPase subunit H [K02144]
- 132987832: V-type proton ATPase catalytic subunit A-like [K02145; EC 7.1.2.2]
- atp6v1ab (132994468): (RefSeq) V-type proton ATPase catalytic subunit A [K02145; EC 7.1.2.2]
- atp6v1b2a (132975745): (RefSeq) V-type proton ATPase subunit B, kidney isoform [K02147]
- atp6v1b2b (132992219): (RefSeq) V-type proton ATPase subunit B, brain isoform isoform X1 [K02147]
- atp6v1c1b (132990734): V-type H+-transporting ATPase subunit C [K02148]
- atp6v1c2 (132993395): V-type H+-transporting ATPase subunit C [K02148]
- atp6v1d (132984839): V-type H+-transporting ATPase subunit D [K02149]
- atp6v1e1b (132956092): V-type H+-transporting ATPase subunit E [K02150]
- atp6v1e1a (132973292): V-type H+-transporting ATPase subunit E [K02150]
- atp6v1f (132956720): V-type H+-transporting ATPase subunit F [K02151]
- atp6v1g1 (132992050): V-type H+-transporting ATPase subunit G [K02152]
- fzd2 (132954133): (RefSeq) frizzled-2 [K02235]
- 132976380: frizzled-3-like [K02329]
- fzd3a (132985274): (RefSeq) frizzled-3a isoform X1 [K02329]
- dvl2 (132958277): segment polarity protein dishevelled homolog DVL-2 [K02353]
- 132980975: segment polarity protein dishevelled homolog DVL-3 isoform X1 [K02353]
- fzd4 (132980317): (RefSeq) frizzled-4 [K02354]
- 132979556: frizzled-8-like [K02375]
- 132986642: LOW QUALITY PROTEIN: frizzled-5-like [K02375]
- fzd8a (132994295): (RefSeq) frizzled-8a [K02375]
- 132984396: frizzled-6-like [K02376]
- 132959593: frizzled-7-like [K02432]
- fzd1 (132983364): (RefSeq) frizzled-1 [K02432]
- 132987224: frizzled-7-A-like [K02432]
- 132967002: phosphoinositide-3-kinase regulatory subunit alpha/beta/delta [K02649]
- pik3r3b (132972075): phosphoinositide-3-kinase regulatory subunit alpha/beta/delta [K02649]
- 132974836: phosphoinositide-3-kinase regulatory subunit alpha/beta/delta [K02649]
- 132978878: phosphoinositide-3-kinase regulatory subunit alpha/beta/delta [K02649]
- pik3r2 (132978962): phosphoinositide-3-kinase regulatory subunit alpha/beta/delta [K02649]
- pik3r1 (132992074): phosphoinositide-3-kinase regulatory subunit alpha/beta/delta [K02649]
- prkcaa (132994299): (RefSeq) protein kinase C, alpha, a isoform X1 [K02677; EC 2.7.11.13]
- prkcab (132995676): (RefSeq) protein kinase C alpha type isoform X1 [K02677; EC 2.7.11.13]
- 132973220: GTPase HRas [K02833]
- fzd10 (132973947): (RefSeq) frizzled-10 [K02842]
- fzd9b (132980280): (RefSeq) frizzled-9b [K02842]
- rps6 (132990698): small subunit ribosomal protein S6e [K02991]
- lrp6 (132956504): low density lipoprotein receptor-related protein 5/6 [K03068]
- lrp5 (132972299): low density lipoprotein receptor-related protein 5/6 [K03068]
- gsk3ba (132986819): (RefSeq) glycogen synthase kinase-3 beta isoform X1 [K03083; EC 2.7.11.26]
- sos2 (132967224): son of sevenless [K03099]
- 132993367: son of sevenless [K03099]
- tnfa (132991377): tumor necrosis factor a (TNF superfamily, member 2) [K03156]
- tnfrsf1a (132983060): tumor necrosis factor receptor superfamily member 1A [K03158]
- si:ch211-112c15.8 (132989539): tumor necrosis factor receptor superfamily member 1A [K03158]
- wnt1 (132989254): wingless-type MMTV integration site family, member 1 [K03209]
- eif4ba (132977493): translation initiation factor 4B [K03258]
- 132958074: translation initiation factor 4E [K03259]
- eif4e1c (132975320): translation initiation factor 4E [K03259]
- eif4e2 (132979069): translation initiation factor 4E [K03259]
- eif4ea (132981651): translation initiation factor 4E [K03259]
- eif4eb (132993820): translation initiation factor 4E [K03259]
- skp2 (132992363): F-box and leucine-rich repeat protein 1 (S-phase kinase-associated protein 2) [K03875]
- grb2b (132995358): growth factor receptor-bound protein 2 [K04364]
- braf (132956210): (RefSeq) serine/threonine-protein kinase B-raf isoform X1 [K04365; EC 2.7.11.1]
- raf1a (132989352): (RefSeq) raf-1 proto-oncogene, serine/threonine kinase a isoform X1 [K04366; EC 2.7.11.1]
- map2k1 (132972542): (RefSeq) dual specificity mitogen-activated protein kinase kinase 1 isoform X1 [K04368; EC 2.7.12.2]
- map2k2a (132961619): (RefSeq) dual specificity mitogen-activated protein kinase kinase 2a [K04369; EC 2.7.12.2]
- map2k2b (132979029): (RefSeq) dual specificity mitogen-activated protein kinase kinase 2b [K04369; EC 2.7.12.2]
- lamtor3 (132993088): ragulator complex protein LAMTOR3 [K04370]
- mapk1 (132974309): (RefSeq) mitogen-activated protein kinase 1 [K04371; EC 2.7.11.24]
- mapk3 (132995770): (RefSeq) mitogen-activated protein kinase 3 [K04371; EC 2.7.11.24]
- 132977439: ribosomal protein S6 kinase alpha-2-like [K04373; EC 2.7.11.1]
- rps6kal (132982428): (RefSeq) ribosomal protein S6 kinase alpha-6 isoform X1 [K04373; EC 2.7.11.1]
- rps6ka1 (132993733): (RefSeq) ribosomal protein S6 kinase alpha-1 isoform X1 [K04373; EC 2.7.11.1]
- rps6ka3b (132994529): (RefSeq) ribosomal protein S6 kinase alpha-3 isoform X1 [K04373; EC 2.7.11.1]
- akt3a (132975501): (RefSeq) RAC-gamma serine/threonine-protein kinase [K04456; EC 2.7.11.1]
- akt2 (132980004): (RefSeq) RAC-beta serine/threonine-protein kinase [K04456; EC 2.7.11.1]
- akt3b (132982539): (RefSeq) RAC-gamma serine/threonine-protein kinase [K04456; EC 2.7.11.1]
- 132988595: RAC-beta serine/threonine-protein kinase-like isoform X1 [K04456; EC 2.7.11.1]
- akt1 (132992740): (RefSeq) RAC-alpha serine/threonine-protein kinase [K04456; EC 2.7.11.1]
- 132955190: inhibitor of nuclear factor kappa-B kinase subunit alpha-like [K04467; EC 2.7.11.10]
- 132975237: inhibitor of nuclear factor kappa-B kinase subunit alpha-like isoform X1 [K04467; EC 2.7.11.10]
- 132977904: rho-related GTP-binding protein RhoA-B-like [K04513]
- 132978232: rho-related GTP-binding protein RhoA-D-like [K04513]
- 132989168: rho-related GTP-binding protein RhoA-C-like [K04513]
- 132989239: rho-related GTP-binding protein RhoA-D [K04513]
- 132989240: rho-related GTP-binding protein RhoA-C-like [K04513]
- rhoab (132990376): (RefSeq) rho-related GTP-binding protein RhoA-B [K04513]
- insb (132982454): insulin [K04526]
- 132988361: insulin [K04526]
- insrb (132963559): (RefSeq) insulin receptor b [K04527; EC 2.7.10.1]
- insra (132979468): (RefSeq) insulin receptor a [K04527; EC 2.7.10.1]
- rps6kb1b (132980227): (RefSeq) ribosomal protein S6 kinase beta-1 [K04688; EC 2.7.11.1]
- 132982162: ribosomal protein S6 kinase beta-2-like [K04688; EC 2.7.11.1]
- rps6kb1a (132988472): (RefSeq) ribosomal protein S6 kinase beta-1 [K04688; EC 2.7.11.1]
- igf1ra (132972432): (RefSeq) insulin-like growth factor 1a receptor [K05087; EC 2.7.10.1]
- 132979534: LOW QUALITY PROTEIN: insulin-like growth factor 1 receptor [K05087; EC 2.7.10.1]
- igf1 (132956174): insulin-like growth factor 1 [K05459]
- igf3 (132989691): insulin-like growth factor 1 [K05459]
- pdpk1b (132955428): (RefSeq) 3-phosphoinositide dependent protein kinase 1b [K06276; EC 2.7.11.1]
- slc3a2a (132958294): (RefSeq) solute carrier family 3 member 2a [K06519]
- si:dkey-202g17.3 (132980647): (RefSeq) amino acid transporter heavy chain SLC3A2 isoform X1 [K06519]
- 132993314: amino acid transporter heavy chain SLC3A2-like [K06519]
- prkaa2 (132958772): (RefSeq) 5'-AMP-activated protein kinase catalytic subunit alpha-2 [K07198; EC 2.7.11.31]
- prkaa1 (132991776): (RefSeq) 5'-AMP-activated protein kinase catalytic subunit alpha-1 [K07198; EC 2.7.11.31]
- mtor (132990335): (RefSeq) serine/threonine-protein kinase mTOR isoform X1 [K07203; EC 2.7.11.1]
- rptor (132981728): regulatory associated protein of mTOR [K07204]
- eif4ebp1 (132974714): eukaryotic translation initiation factor 4E binding protein 1 [K07205]
- 132992324: eukaryotic translation initiation factor 4E binding protein 1 [K07205]
- tsc1a (132974266): tuberous sclerosis 1 [K07206]
- tsc1b (132992517): tuberous sclerosis 1 [K07206]
- tsc2 (132983551): tuberous sclerosis 2 [K07207]
- rhebl1 (132977756): Ras homolog enriched in brain [K07208]
- rheb (132979428): Ras homolog enriched in brain [K07208]
- ikbkb (132974497): (RefSeq) inhibitor of nuclear factor kappa-B kinase subunit beta [K07209; EC 2.7.11.10]
- stk11 (132979041): (RefSeq) serine/threonine-protein kinase STK11 [K07298; EC 2.7.11.1]
- kras (132973524): GTPase KRas [K07827]
- zgc:55558 (132995699): GTPase KRas [K07827]
- mlst8 (132955516): target of rapamycin complex subunit LST8 [K08266]
- ulk2 (132980128): (RefSeq) serine/threonine-protein kinase ULK2 [K08269; EC 2.7.11.1]
- ddit4 (132955071): DNA-damage-inducible transcript 4 [K08270]
- 132976071: DNA-damage-inducible transcript 4 [K08270]
- strada (132995550): STE20-related kinase adapter protein alpha [K08271]
- cab39l (132959674): calcium binding protein 39 [K08272]
- cab39 (132980165): calcium binding protein 39 [K08272]
- cab39l1 (132982389): calcium binding protein 39 [K08272]
- flcn (132983846): folliculin [K09594]
- clip1a (132974699): CAP-Gly domain-containing linker protein 1 [K10421]
- clip1b (132991833): CAP-Gly domain-containing linker protein 1 [K10421]
- telo2 (132955425): telomere length regulation protein [K11137]
- sgk2b (132983998): (RefSeq) serine/threonine-protein kinase Sgk2b [K13302; EC 2.7.11.1]
- sgk1 (132985062): (RefSeq) serine/threonine-protein kinase Sgk1 [K13302; EC 2.7.11.1]
- si:ch211-195b13.1 (132991243): (RefSeq) STKc_SGK domain-containing protein isoform X1 [K13302; EC 2.7.11.1]
- slc7a5 (132973053): solute carrier family 7 (L-type amino acid transporter), member 5 [K13780]
- 132989650: solute carrier family 7 (L-type amino acid transporter), member 5 [K13780]
- sec13 (132977160): protein transport protein SEC13 [K14004]
- seh1l (132983418): nucleoporin SEH1 [K14299]
- slc38a9 (132971860): solute carrier family 38 (sodium-coupled neutral amino acid transporter), member 9 [K14995]
- rnf152 (132994005): (RefSeq) E3 ubiquitin-protein ligase rnf152 [K15705; EC 2.3.2.27]
- lpin1a (132976157): (RefSeq) phosphatidate phosphatase LPIN1 isoform X1 [K15728; EC 3.1.3.4]
- 132977500: phosphatidate phosphatase LPIN2-like isoform X1 [K15728; EC 3.1.3.4]
- lpin2 (132979330): (RefSeq) phosphatidate phosphatase LPIN2 isoform X1 [K15728; EC 3.1.3.4]
- lpin1b (132985098): (RefSeq) phosphatidate phosphatase LPIN1 isoform X1 [K15728; EC 3.1.3.4]
- 132994348: phosphatidate phosphatase LPIN2-like isoform X1 [K15728; EC 3.1.3.4]
- si:ch73-335l21.1 (132958043): insulin receptor substrate 1 [K16172]
- si:ch211-284e13.4 (132988879): insulin receptor substrate 1 [K16172]
- akt1s1 (132995573): proline-rich AKT1 substrate 1 [K16184]
- rraga (132988259): Ras-related GTP-binding protein A/B [K16185]
- rragca (132983704): Ras-related GTP-binding protein C/D [K16186]
- rragcb (132990686): Ras-related GTP-binding protein C/D [K16186]
- rragd (132993390): Ras-related GTP-binding protein C/D [K16186]
- stradb (132959518): STE20-related kinase adapter protein beta [K17532]
- 132954137: protein kinase C beta type-like [K19662; EC 2.7.11.13]
- 132988452: protein kinase C beta type isoform X1 [K19662; EC 2.7.11.13]
- prkcg (132983832): (RefSeq) protein kinase C gamma type [K19663; EC 2.7.11.13]
- grb10b (132984268): growth factor receptor-bound protein 10 [K20064]
- 132991454: growth factor receptor-bound protein 10 [K20064]
- sesn2 (132990726): sestrin 2 [K20394]
- tbc1d7 (132968557): TBC1 domain family member 7 [K20396]
- lamtor1 (132980306): ragulator complex protein LAMTOR1 [K20397]
- lamtor2 (132983596): ragulator complex protein LAMTOR2 [K20398]
- lamtor4 (132956722): ragulator complex protein LAMTOR4 [K20399]
- fnip1 (132988018): folliculin-interacting protein 1 [K20400]
- si:dkeyp-97e7.9 (132977685): DEP domain-containing mTOR-interacting protein [K20402]
- deptor (132984209): DEP domain-containing mTOR-interacting protein [K20402]
- tti1 (132989307): TELO2-interacting protein 1 [K20403]
- depdc5 (132978566): SEA/GATOR complex protein SEA1/DEPDC5 [K20404]
- nprl2 (132978050): nitrogen permease regulator 2 [K20405]
- nprl3 (132995377): nitrogen permease regulator 3 [K20406]
- mios (132983505): SEA/GATOR complex protein SEA4/MIOS [K20407]
- wdr24 (132955971): SEA/GATOR complex protein SEA2/WDR24 [K20408]
- wdr59 (132984553): SEA/GATOR complex protein SEA3/WDR59 [K20409]
- mapkap1 (132992218): target of rapamycin complex 2 subunit MAPKAP1/AVO1 [K20410]
- 132956160: proline-rich protein 5 [K20411]
- prr5a (132972350): proline-rich protein 5 [K20411]
- prr5l (132972991): proline-rich protein 5 [K20411]
- ulk1a (132973943): (RefSeq) serine/threonine-protein kinase ULK1a [K21357; EC 2.7.11.1]
- ulk1b (132991839): (RefSeq) serine/threonine-protein kinase ULK1 isoform X1 [K21357; EC 2.7.11.1]
- castor1 (132974366): cytosolic arginine sensor for mTORC1 subunit 1 [K23080]
- castor2 (132988787): cytosolic arginine sensor for mTORC1 subunit 2 [K23081]
